Organism: Pseudoduganella violacea. Proteins placed by automatic annotation (unreviewed entries).

Member: glucosamine-1-phosphate N-acetyltransferase (EC 2.3.1.157); UDP-N-acetylglucosamine diphosphorylase (EC 2.7.7.23). Genes: glmU (FHS03_000297, A0A7W5FSJ2)
  alpha-D-glucosamine 1-phosphate + acetyl-CoA = N-acetyl-alpha-D-glucosamine 1-phosphate + CoA + H(+) [RHEA:13725]
  N-acetyl-alpha-D-glucosamine 1-phosphate + UTP + H(+) = UDP-N-acetyl-alpha-D-glucosamine + diphosphate [RHEA:13509]
Member: UDP-3-O-(3-hydroxymyristoyl)glucosamine N-acyltransferase (EC 2.3.1.191). Genes: lpxD (FHS03_005369, A0A7W5FWX6)
  a UDP-3-O-[(3R)-3-hydroxyacyl]-alpha-D-glucosamine + a (3R)-hydroxyacyl-[ACP] = a UDP-2-N,3-O-bis[(3R)-3-hydroxyacyl]-alpha-D-glucosamine + holo-[ACP] + H(+) [RHEA:53836]
Member: lipid-A-disaccharide synthase (EC 2.4.1.182). Genes: lpxB (FHS03_005372, A0A7W5BG82)
  a lipid X + a UDP-2-N,3-O-bis[(3R)-3-hydroxyacyl]-alpha-D-glucosamine = a lipid A disaccharide + UDP + H(+) [RHEA:67828]

Pathway: LPS lipid A biosynthesis (bacterial outer membrane biogenesis) in Pseudoduganella violacea.
